Organism: Xylanimonas cellulosilytica DSM 15894. Proteins placed by automatic annotation (unreviewed entries).

Sub-pathway: D-glyceraldehyde 3-phosphate and acetaldehyde from 2-deoxy-alpha-D-ribose 1-phosphate
Step 2 of 2: deoxyribose-phosphate aldolase (EC 4.1.2.4). Genes: deoC (Xcel_1003, D1BYV9)
  2-deoxy-D-ribose 5-phosphate = D-glyceraldehyde 3-phosphate + acetaldehyde [RHEA:12821]

Pathway: 2-deoxy-D-ribose 1-phosphate degradation (carbohydrate degradation) in Xylanimonas cellulosilytica DSM 15894.
